Lipid metabolism > galactolipid and sulfolipid biosynthesis > galactolipid galactosyltransferase (SFR2)
Chenopodium quinoa, MapMan bin assignment (PLAZA 5.0)

Identifier: 5.3.4
Parent bin: Lipid metabolism > galactolipid and sulfolipid biosynthesis

Genes assigned to this bin (3):
- AUR62016249
- LOC110706303 (beta-glucosidase-like SFR2, chloroplastic)
- LOC110706306 (beta-glucosidase-like SFR2, chloroplastic)
